Succinyl-CoA degradation in Exophiala xenobiotica

Class: Ketone metabolism. Proteins placed by automatic annotation (unreviewed entries).

Sub-pathway: acetoacetyl-CoA from succinyl-CoA
Step 1 of 1: 3-oxoacid CoA-transferase (EC 2.8.3.5). Genes: PV05_01534 (A0A0D2DGH8), PV05_07947 (A0A0D2EWU9), PV05_04559 (A0A0D2F750)
  a 3-oxo acid + succinyl-CoA = a 3-oxoacyl-CoA + succinate [RHEA:24564]
